1926276.3 (emmamglass/ProbioticsAndWomensHealth): Selenocompound metabolism
Organism: Actinomyces culturomici
5 reactions and 15 genes.
The model file names no subsystems; reactions are grouped by the subsystem or pathway that their identifiers have in BiGG, VMH, KEGG or MetaCyc, so a group may be only a fragment of its pathway.
The model names genes by KEGG entries, such as cdq:BOQ54_18705. These are probably homologs, not this organism's own genes.

1. ATP:selenate adenylyltransferase, EC 2.7.7.4
   Selenate + ATP <-> PPi + Adenylylselenate  (cytosol)
   Genes: cdq:BOQ54_18705 or pmob:HG718_01310 or nde:NIDE0411 or brc:BCCGELA001_32535 or azz:DEW08_13305

2. Selenocystathionine L-homocysteine-lyase (deaminating), EC 4.4.1.8
   Selenocystathionine + H2O <-> Selenohomocysteine + NH3 + Pyruvate  (cytosol)
   Genes: soo:FBF35_10265 or soo:FBF35_03760 or fia:NA23_01565

3. 5-methyltetrahydropteroyltri-L-glutamate:L-selenohomocysteine Se-methyltransferase, EC 2.1.1.13, 2.1.1.14
   5-Methyltetrahydropteroyltri-L-glutamate + Selenohomocysteine <-> Tetrahydropteroyltri-L-glutamate + Selenomethionine  (cytosol)
   Genes: gry:D7I44_01340 or soo:FBF35_03670 or soo:FBF35_04380

4. Hydrogen selenide:NADP+ oxidoreductase, EC 1.8.1.-, 1.8.1.9
   Selenite + 3 NADPH + 4 H+ <-> Selenide + 3 H2O + 3 NADP  (cytosol)
   Genes: mjl:Mjls_5689 or nad:NCTC11293_04798 or spik:EXU85_31145 or soo:FBF35_00085

5. methaneselenol:NADP+ oxidoreductase, EC 1.8.1.9
   Methylselenic acid + 2 NADPH + 3 H+ <-> Methaneselenol + 2 H2O + 2 NADP  (cytosol)
   Genes: mjl:Mjls_5689 or nad:NCTC11293_04798 or spik:EXU85_31145 or soo:FBF35_00085